Organism: Streptomyces variegatus. Proteins placed by automatic annotation (unreviewed entries).

Sub-pathway: 5-aminolevulinate from L-glutamyl-tRNA(Glu)
Step 1 of 2: glutamyl-tRNA reductase (EC 1.2.1.70). Genes: hemA (UK15_30985, A0A0M2GK80)
  (S)-4-amino-5-oxopentanoate + tRNA(Glu) + NADP(+) = L-glutamyl-tRNA(Glu) + NADPH + H(+) [RHEA:12344]
Step 2 of 2: glutamate-1-semialdehyde 2,1-aminomutase (EC 5.4.3.8). Genes: hemL (UK15_30765, A0A0M2GEI1)
  (S)-4-amino-5-oxopentanoate = 5-aminolevulinate [RHEA:14265]

Sub-pathway: coproporphyrinogen-III from 5-aminolevulinate
Step 1 of 4: porphobilinogen synthase (EC 4.2.1.24). Genes: UK15_30965 (A0A0M2GKA7)
  2 5-aminolevulinate = porphobilinogen + 2 H2O + H(+) [RHEA:24064]
Step 4 of 4: uroporphyrinogen decarboxylase (EC 4.1.1.37). Genes: hemE (UK15_10790, A0A0M2GVB7)
  uroporphyrinogen III + 4 H(+) = coproporphyrinogen III + 4 CO2 [RHEA:19865]

Pathway: protoporphyrin-IX biosynthesis (porphyrin-containing compound metabolism) in Streptomyces variegatus.
